Unassigned in Bacillus simplex ERR2221243
Subsystem of AGORA2 Bacillus simplex ERR2221243, a genome-scale metabolic model of Bacillus simplex ERR2221243, version 2.01. It holds 5 reactions and 4 genes.

reaction | equation | compartment | EC | gene rule | PMID
r0318i: Propanoate:CoA ligase (AMP-forming) irreversible | ATP + proton + Propionate -> Propinol adenylate + Diphosphate | cytosol | - | ERR2221243.contigs.RAST.CDS.3367 | -
r0220: Propinol Adenylate:Coa Ligase (AMP-Forming) Ec:6.2.1.17 Ec:6.2.1.1 | Propinol adenylate + Coenzyme A <-> AMP + proton + Propanoyl-CoA | cytosol | 6.2.1.17 | ERR2221243.contigs.RAST.CDS.3367 | -
r0339: ATP:(R)-Glycerate 3-Phosphotransferase Ec:2.7.1.31 | ATP + D-glycerate -> 3-Phospho-D-glycerate + ADP + proton | cytosol | 2.7.1.31 | ERR2221243.contigs.RAST.CDS.5675 or ERR2221243.contigs.RAST.CDS.2414 | -
r0422: Isocitrate:NADP+ Oxidoreductase (Decarboxylating) Ec:1.1.1.42 | Isocitrate + Nicotinamide adenine dinucleotide phosphate <-> oxalatosuccinate(3-) + proton + Nicotinamide adenine dinucleotide phosphate - reduced | cytosol | 1.1.1.42 | ERR2221243.contigs.RAST.CDS.3435 | -
r0082: Oxalosuccinate:NADP+ Oxidoreductase (Decarboxylating) Ec:1.1.1.42 | oxalatosuccinate(3-) + proton -> 2-Oxoglutarate + Carbon dioxide | cytosol | 1.1.1.42 | ERR2221243.contigs.RAST.CDS.3435 | -

Genes: ERR2221243.contigs.RAST.CDS.3435, ERR2221243.contigs.RAST.CDS.3367, ERR2221243.contigs.RAST.CDS.5675, ERR2221243.contigs.RAST.CDS.2414